(R)-mevalonate degradation in Saccharopolyspora phatthalungensis

Class: Metabolic intermediate metabolism. Proteins placed by automatic annotation (unreviewed entries).

Sub-pathway: (S)-3-hydroxy-3-methylglutaryl-CoA from (R)-mevalonate
Step 1 of 1: hydroxymethylglutaryl-CoA reductase (EC 1.1.1.88). Genes: BJ970_001077 (A0A840Q9R2), BJ970_007228 (A0A840QK08)
  (R)-mevalonate + 2 NAD(+) + CoA = (3S)-3-hydroxy-3-methylglutaryl-CoA + 2 NADH + 2 H(+) [RHEA:14833]
